methylerythritol phosphate pathway II in Candidatus Gallimonas intestinavium
Subsystem of SRR22360817_bin.21 (ParkinsonLab/Chicken_microbiome), a genome-scale metabolic model of Candidatus Gallimonas intestinavium. It holds 13 reactions and 5 genes.

reaction | equation | compartment | EC | gene rule | PMID
rxn03907_c0: CTP: 2-C-Methyl-D-erythritol 4-phosphate cytidylyltransferase | CTP + 2-C-methyl-D-erythritol4-phosphate <=> PPi + 4--cytidine5-diphospho-2-C-methyl-D-erythritol | cytosol | 2.7.7.60 | k141_85882_1238_2281 | -
rxn03908_c0: ATP:4-(Cytidine 5'-diphospho)-2-C-methyl-D-erythritol 2-phosphotransferase | ATP + 4--cytidine5-diphospho-2-C-methyl-D-erythritol => H+ + ADP + 2-phospho-4--cytidine5-diphospho-2-C-methyl-D-erythritol | cytosol | 2.7.1.148 | - | -
rxn03910_c0: 2-Phospho-4-(cytidine 5'-diphospho)-2-C-methyl-D-erythritol CMP-lyase (cyclizing) | 2-phospho-4--cytidine5-diphospho-2-C-methyl-D-erythritol => CMP + 2-C-methyl-D-erythritol2-4-cyclodiphosphate | cytosol | 4.6.1.12 | k141_85882_1238_2281 | -
rxn06991_c0: (E)-4-hydroxy-3-methylbut-2-en-1-yl-diphosphate:protein-disulfide | 2-C-methyl-D-erythritol2-4-cyclodiphosphate + Protein dithiol => H2O + 1-Hydroxy-2-methyl-2-butenyl 4-diphosphate + Protein disulfide | cytosol | 1.17.7.1, 1.17.4.3 | k141_42271_2810_1824 | -
rxn04113_c0: isopentenyl-diphosphate:NAD(P)+ oxidoreductase | H+ + NADPH + 1-Hydroxy-2-methyl-2-butenyl 4-diphosphate => H2O + NADP + Isopentenyldiphosphate | cytosol | 1.17.7.4, 1.17.1.2 | k141_183335_12178_14091 | -
rxn00830_c0: Isopentenyl-diphosphate delta3-delta2-isomerase | Isopentenyldiphosphate <=> DMAPP | cytosol | 5.3.3.2 | - | -
rxn08352_c0: 1-hydroxy-2-methyl-2-(E)-butenyl 4-diphosphate reductase (dmpp) | H2O + NAD + DMAPP => H+ + NADH + 1-Hydroxy-2-methyl-2-butenyl 4-diphosphate | cytosol | 1.17.7.4, 1.17.1.2 | k141_183335_12178_14091 | -
rxn04996_c0: dimethyallyl diphosphate:NADP+ oxidoreductase | H+ + NADPH + 1-Hydroxy-2-methyl-2-butenyl 4-diphosphate => H2O + NADP + DMAPP | cytosol | 1.17.7.4, 1.17.1.2 | k141_183335_12178_14091 | -
rxn08756_c0: isopentenyl-diphosphate:NAD+ oxidoreductase | H+ + NADH + 1-Hydroxy-2-methyl-2-butenyl 4-diphosphate => H2O + NAD + Isopentenyldiphosphate | cytosol | 1.17.7.4, 1.17.1.2 | k141_183335_12178_14091 | -
rxn26477_c0: (E)-4-hydroxy-3-methylbut-2-enyl-diphosphate synthase | 2 H+ + 2-C-methyl-D-erythritol2-4-cyclodiphosphate + 2 Reducedferredoxin => H2O + 1-Hydroxy-2-methyl-2-butenyl 4-diphosphate + 2 Oxidizedferredoxin | cytosol | 1.17.7.3 | k141_42271_2810_1824 | -
rxn03909_c0: 1-Deoxy-D-xylulose-5-phosphate pyruvate-lyase (carboxylating) | H+ + Pyruvate + Glyceraldehyde3-phosphate => CO2 + 1-deoxy-D-xylulose5-phosphate | cytosol | 2.2.1.7, 4.1.3.37 | k141_194974_14828_13077 | -
rxn03958_c0: 1-Deoxy-D-xylulose-5-phosphate isomeroreductase | NADP + 2-C-methyl-D-erythritol4-phosphate <=> H+ + NADPH + 1-deoxy-D-xylulose5-phosphate | cytosol | 1.1.1.267 | k141_50660_4066_5175 | -
rxn13773_c0: Isopentenyl phosphate isomerase | Isopentenyl phosphate <=> DMAP | cytosol | 5.3.3.2 | - | -